Organism: Acidomonas methanolica NBRC 104435. Proteins placed by automatic annotation (unreviewed entries).

Sub-pathway: S-adenosylmethioninamine from S-adenosyl-L-methionine
Step 1 of 1: adenosylmethionine decarboxylase (EC 4.1.1.50). Genes: speH (Amme_015_024, A0A023D1Y7)
  S-adenosyl-L-methionine + H(+) = S-adenosyl 3-(methylsulfanyl)propylamine + CO2 [RHEA:15981]

Pathway: S-adenosylmethioninamine biosynthesis (amine and polyamine biosynthesis) in Acidomonas methanolica NBRC 104435.
